Organism: Actinokineospora terrae. Proteins placed by automatic annotation (unreviewed entries).

Sub-pathway: L-tryptophan from chorismate
Step 1 of 5: anthranilate synthase (EC 4.1.3.27). Genes: trpE (SAMN04487818_106423, A0A1H9TQG5)
  chorismate + L-glutamine = anthranilate + pyruvate + L-glutamate + H(+) [RHEA:21732]
Step 2 of 5: anthranilate phosphoribosyltransferase (EC 2.4.2.18). Genes: trpD (SAMN04487818_10379, A0A1H9NQ40)
  N-(5-phospho-beta-D-ribosyl)anthranilate + diphosphate = 5-phospho-alpha-D-ribose 1-diphosphate + anthranilate [RHEA:11768]
Step 3 of 5: phosphoribosylanthranilate isomerase (EC 5.3.1.24). Genes: trpF (SAMN04487818_104306, A0A1H9QJD3)
  N-(5-phospho-beta-D-ribosyl)anthranilate = 1-(2-carboxyphenylamino)-1-deoxy-D-ribulose 5-phosphate [RHEA:21540]
Step 4 of 5: indole-3-glycerol-phosphate synthase (EC 4.1.1.48). Genes: SAMN04487818_101187 (A0A1H9KI66), trpC (SAMN04487818_106425, A0A1H9TR09)
  1-(2-carboxyphenylamino)-1-deoxy-D-ribulose 5-phosphate + H(+) = (1S,2R)-1-C-(indol-3-yl)glycerol 3-phosphate + CO2 + H2O [RHEA:23476]
Step 5 of 5: tryptophan synthase (EC 4.2.1.20). Genes: trpB (SAMN04487818_101188, A0A1H9KHV6), trpA (SAMN04487818_106427, A0A1H9TR60), trpB (SAMN04487818_106426, A0A1H9TSJ3), trpA (SAMN04487818_11070, A0A1H9WCI7), trpB (SAMN04487818_11069, A0A1H9WCJ7)
  (1S,2R)-1-C-(indol-3-yl)glycerol 3-phosphate + L-serine = D-glyceraldehyde 3-phosphate + L-tryptophan + H2O [RHEA:10532]

Pathway: L-tryptophan biosynthesis (amino-acid biosynthesis) in Actinokineospora terrae.
